One carbon pool by folate - Thermoanaerobacter wiegelii
KEGG pathway twi00670
Organism: Thermoanaerobacter wiegelii (Prokaryotes > Bacteria > Clostridia > Thermoanaerobacter)
Derived from the reference map by orthology, which does not show that the pathway is active here.
Class: Metabolism > Metabolism of cofactors and vitamins

C1-unit interconversion, prokaryotes (module M00140, complete in this genome):
Step 1: Tetrahydrofolate <=> 5,10-Methylenetetrahydrofolate. 5,10-Methylenetetrahydrofolate + Glycine + H2O <=> Tetrahydrofolate + L-Serine (R00945, EC 2.1.2.1). Catalysed by glycine hydroxymethyltransferase: Thewi_2026.
Step 2: 5,10-Methylenetetrahydrofolate <=> 5,10-Methenyltetrahydrofolate. 5,10-Methylenetetrahydrofolate + NADP+ <=> 5,10-Methenyltetrahydrofolate + NADPH (R01220, EC 1.5.1.5). Catalysed by methylenetetrahydrofolate dehydrogenase (NADP+) / methenyltetrahydrofolate cyclohydrolase: Thewi_1242.
Step 3: 5,10-Methenyltetrahydrofolate <=> 10-Formyltetrahydrofolate. 5,10-Methenyltetrahydrofolate + H2O <=> 10-Formyltetrahydrofolate + H+ (R01655, EC 3.5.4.9). Catalysed by methylenetetrahydrofolate dehydrogenase (NADP+) / methenyltetrahydrofolate cyclohydrolase: Thewi_1242; methenyltetrahydrofolate cyclohydrolase: Thewi_0517.
Step 4: 10-Formyltetrahydrofolate <=> Tetrahydrofolate. Tetrahydrofolate + Formate + ATP <=> ADP + Orthophosphate + 10-Formyltetrahydrofolate (R00943, EC 6.3.4.3). Catalysed by formate--tetrahydrofolate ligase: Thewi_2332.

Further reactions:
  L-Methionine => S-Adenosyl-L-methionine. Orthophosphate + Diphosphate + S-Adenosyl-L-methionine <=> ATP + L-Methionine + H2O (R00177, EC 2.5.1.6). Catalysed by S-adenosylmethionine synthetase: Thewi_0557.
  5-Methyltetrahydrofolate <=> Tetrahydrofolate. 5-Methyltetrahydrofolate + L-Homocysteine <=> Tetrahydrofolate + L-Methionine (R00946, EC 2.1.1.13). Catalysed by 5-methyltetrahydrofolate--homocysteine methyltransferase: Thewi_1765.
  Tetrahydrofolate <=> 5,10-Methylenetetrahydrofolate. [Protein]-S8-aminomethyldihydrolipoyllysine + Tetrahydrofolate <=> Dihydrolipoylprotein + 5,10-Methylenetetrahydrofolate + Ammonia (R04125, EC 2.1.2.10). Catalysed by glycine cleavage system T protein (aminomethyltransferase): Thewi_0294.
  5,10-Methylenetetrahydrofolate => 5-Methyltetrahydrofolate. 5-Methyltetrahydrofolate + NAD+ <=> 5,10-Methylenetetrahydrofolate + NADH + H+ (R07168, EC 1.5.1.54). Catalysed by methylenetetrahydrofolate reductase (NADH): Thewi_1766.
  5,10-Methenyltetrahydrofolate => Folinic acid. Folinic acid <=> 5,10-Methenyltetrahydrofolate + H2O (R02300, EC 2.1.2.10). Catalysed by glycine cleavage system T protein (aminomethyltransferase): Thewi_0294.
  Folinic acid => 5,10-Methenyltetrahydrofolate. ATP + Folinic acid + H+ <=> ADP + Orthophosphate + 5,10-Methenyltetrahydrofolate (R02301, EC 6.3.3.2). Catalysed by glutamate formiminotransferase / 5-formyltetrahydrofolate cyclo-ligase: Thewi_0507.
  5-Formiminotetrahydrofolate <=> Tetrahydrofolate. 5-Formiminotetrahydrofolate + L-Glutamate <=> Tetrahydrofolate + N-Formimino-L-glutamate (R02287, EC 2.1.2.5). Catalysed by glutamate formiminotransferase / 5-formyltetrahydrofolate cyclo-ligase: Thewi_0507.
  5,10-Methenyltetrahydrofolate => Tetrahydrofolate. 5'-Phosphoribosylglycinamide + 5,10-Methenyltetrahydrofolate + H2O <=> 5'-Phosphoribosyl-N-formylglycinamide + Tetrahydrofolate (R04326, EC 2.1.2.2). Catalysed by phosphoribosylglycinamide formyltransferase 1: Thewi_0676.
  Folinic acid => Tetrahydrofolate. Folinic acid + L-Glutamate <=> Tetrahydrofolate + N-Formyl-L-glutamate (R03189, EC 2.1.2.5). Catalysed by glutamate formiminotransferase / 5-formyltetrahydrofolate cyclo-ligase: Thewi_0507.
  10-Formyltetrahydrofolate <=> Tetrahydrofolate. 10-Formyltetrahydrofolate + 5'-Phosphoribosylglycinamide <=> Tetrahydrofolate + 5'-Phosphoribosyl-N-formylglycinamide (R04325, EC 2.1.2.2). Catalysed by phosphoribosylglycinamide formyltransferase 1: Thewi_0676.
  10-Formyltetrahydrofolate <=> Tetrahydrofolate. 10-Formyltetrahydrofolate + 1-(5'-Phosphoribosyl)-5-amino-4-imidazolecarboxamide <=> Tetrahydrofolate + 1-(5'-Phosphoribosyl)-5-formamido-4-imidazolecarboxamide (R04560, EC 2.1.2.3). Catalysed by phosphoribosylaminoimidazolecarboxamide formyltransferase / IMP cyclohydrolase: Thewi_0677.

Other genes on the map:
  Thewi_0292: glycine dehydrogenase (decarboxylating) subunit 1 [K00282; EC 1.4.4.2]
  Thewi_0291: hypothetical protein [K00283; EC 1.4.4.2]
  Thewi_0096: dihydrolipoamide dehydrogenase [K00382; EC 1.8.1.4]
  Thewi_0296: dihydrolipoamide dehydrogenase [K00382; EC 1.8.1.4]
  Thewi_0097: Glycine cleavage system H protein [K02437]
  Thewi_0293: Glycine cleavage system H protein [K02437]

Modules complete in this genome:
  C1-unit interconversion, prokaryotes (M00140)
  Glycine cleavage system (M00621)
